# Protein homeostasis > proteolysis > serine-type peptidase activities > S9-class plastidial glutamyl peptidase (CGEP)

Organism: Setaria viridis
Source: MapMan bin assignment (PLAZA 5.0)

Genes assigned to this bin (3):
- LOC117837943 (probable glutamyl endopeptidase, chloroplastic)
- LOC117838444 (probable glutamyl endopeptidase, chloroplastic)
- LOC117842956 (probable glutamyl endopeptidase, chloroplastic)

Identifier: 19.4.2.10
Parent bin: Protein homeostasis > proteolysis > serine-type peptidase activities
